Regulon: orange1.1g026216m.g targets
Species: Citrus sinensis
Database: PlantRegMap
Method: promoter scan with the factor's binding motif, no further support

Genes with the motif in their promoter (286):
orange1.1g042847m.g orange1.1g046700m.g orange1.1g006029m.g orange1.1g001018m.g orange1.1g040711m.g orange1.1g003885m.g orange1.1g035061m.g orange1.1g039340m.g orange1.1g027945m.g orange1.1g041759m.g orange1.1g030468m.g orange1.1g001361m.g orange1.1g019343m.g orange1.1g046820m.g orange1.1g045319m.g orange1.1g015813m.g orange1.1g014800m.g orange1.1g019200m.g orange1.1g035522m.g orange1.1g022562m.g orange1.1g044521m.g orange1.1g043541m.g orange1.1g023316m.g orange1.1g036483m.g orange1.1g025796m.g
orange1.1g009709m.g orange1.1g043269m.g orange1.1g036132m.g orange1.1g047953m.g orange1.1g031839m.g orange1.1g037858m.g orange1.1g047232m.g orange1.1g046822m.g orange1.1g039406m.g orange1.1g016705m.g orange1.1g031939m.g orange1.1g008421m.g orange1.1g018346m.g orange1.1g037339m.g orange1.1g035443m.g orange1.1g023366m.g orange1.1g034647m.g orange1.1g020582m.g orange1.1g018747m.g orange1.1g009786m.g orange1.1g024610m.g orange1.1g035266m.g orange1.1g038951m.g orange1.1g032368m.g orange1.1g040308m.g
orange1.1g016687m.g orange1.1g048594m.g orange1.1g004920m.g orange1.1g040134m.g orange1.1g044380m.g orange1.1g040823m.g orange1.1g019191m.g orange1.1g044604m.g orange1.1g045656m.g orange1.1g048397m.g orange1.1g015513m.g orange1.1g013728m.g orange1.1g007037m.g orange1.1g020811m.g orange1.1g046481m.g orange1.1g037913m.g orange1.1g040961m.g orange1.1g041819m.g orange1.1g002466m.g orange1.1g009502m.g orange1.1g020305m.g orange1.1g023892m.g orange1.1g034351m.g orange1.1g048269m.g orange1.1g040200m.g
orange1.1g036607m.g orange1.1g005719m.g orange1.1g045029m.g orange1.1g024089m.g orange1.1g015268m.g orange1.1g033795m.g orange1.1g010670m.g orange1.1g048212m.g orange1.1g048530m.g orange1.1g035739m.g orange1.1g037436m.g orange1.1g046933m.g orange1.1g021630m.g orange1.1g013861m.g orange1.1g048767m.g orange1.1g040616m.g orange1.1g037336m.g orange1.1g010076m.g orange1.1g039118m.g orange1.1g022657m.g orange1.1g037649m.g orange1.1g002566m.g orange1.1g048822m.g orange1.1g033538m.g orange1.1g016205m.g
orange1.1g046325m.g orange1.1g037063m.g orange1.1g021570m.g orange1.1g028213m.g orange1.1g021823m.g orange1.1g017724m.g orange1.1g047870m.g orange1.1g007800m.g orange1.1g031031m.g orange1.1g013811m.g orange1.1g014904m.g orange1.1g012763m.g orange1.1g006399m.g orange1.1g041609m.g orange1.1g024714m.g orange1.1g047712m.g orange1.1g038133m.g orange1.1g001195m.g orange1.1g007755m.g orange1.1g002676m.g orange1.1g037425m.g orange1.1g009845m.g orange1.1g043511m.g orange1.1g009054m.g orange1.1g039695m.g
orange1.1g044053m.g orange1.1g008553m.g orange1.1g005002m.g orange1.1g005572m.g orange1.1g047888m.g orange1.1g033212m.g orange1.1g045707m.g orange1.1g022406m.g orange1.1g012534m.g orange1.1g005599m.g orange1.1g041706m.g orange1.1g003954m.g orange1.1g024983m.g orange1.1g005243m.g orange1.1g031906m.g orange1.1g033135m.g orange1.1g006103m.g orange1.1g018586m.g orange1.1g007165m.g orange1.1g044311m.g orange1.1g019291m.g orange1.1g008935m.g orange1.1g027810m.g orange1.1g000174m.g orange1.1g046608m.g
orange1.1g035528m.g orange1.1g002496m.g orange1.1g000527m.g orange1.1g042970m.g orange1.1g019961m.g orange1.1g022524m.g orange1.1g033509m.g orange1.1g020353m.g orange1.1g039180m.g orange1.1g033427m.g orange1.1g005156m.g orange1.1g039015m.g orange1.1g024595m.g orange1.1g004565m.g orange1.1g020567m.g orange1.1g013389m.g orange1.1g001743m.g orange1.1g035695m.g orange1.1g034455m.g orange1.1g043548m.g orange1.1g025437m.g orange1.1g027237m.g orange1.1g027335m.g orange1.1g018060m.g orange1.1g037405m.g
orange1.1g045150m.g orange1.1g042956m.g orange1.1g007543m.g orange1.1g011265m.g orange1.1g028261m.g orange1.1g044424m.g orange1.1g018483m.g orange1.1g047128m.g orange1.1g002044m.g orange1.1g031937m.g orange1.1g040055m.g orange1.1g020838m.g orange1.1g024001m.g orange1.1g009854m.g orange1.1g010892m.g orange1.1g006702m.g orange1.1g032286m.g orange1.1g047194m.g orange1.1g043004m.g orange1.1g033017m.g orange1.1g022083m.g orange1.1g030147m.g orange1.1g042947m.g orange1.1g047781m.g orange1.1g003096m.g
orange1.1g009204m.g orange1.1g048399m.g orange1.1g010855m.g orange1.1g024628m.g orange1.1g011614m.g orange1.1g041690m.g orange1.1g046360m.g orange1.1g047971m.g orange1.1g018903m.g orange1.1g030487m.g orange1.1g011817m.g orange1.1g039116m.g orange1.1g045836m.g orange1.1g039758m.g orange1.1g015470m.g orange1.1g024109m.g orange1.1g045496m.g orange1.1g034824m.g orange1.1g005111m.g orange1.1g036725m.g orange1.1g030072m.g orange1.1g046586m.g orange1.1g003082m.g orange1.1g035612m.g orange1.1g025171m.g
orange1.1g031386m.g orange1.1g011645m.g orange1.1g039710m.g orange1.1g010963m.g orange1.1g040700m.g orange1.1g012376m.g orange1.1g035767m.g orange1.1g022046m.g orange1.1g019365m.g orange1.1g039047m.g orange1.1g036081m.g orange1.1g001690m.g orange1.1g039626m.g orange1.1g001503m.g orange1.1g018916m.g orange1.1g043375m.g orange1.1g039883m.g orange1.1g020412m.g orange1.1g025400m.g orange1.1g031324m.g orange1.1g007843m.g orange1.1g034866m.g orange1.1g035964m.g orange1.1g013745m.g orange1.1g043132m.g
orange1.1g035068m.g orange1.1g041006m.g orange1.1g037177m.g orange1.1g005373m.g orange1.1g007285m.g orange1.1g000380m.g orange1.1g007890m.g orange1.1g011359m.g orange1.1g002015m.g orange1.1g037010m.g orange1.1g047191m.g orange1.1g037424m.g orange1.1g018011m.g orange1.1g045745m.g orange1.1g014340m.g orange1.1g043030m.g orange1.1g006206m.g orange1.1g017634m.g orange1.1g028709m.g orange1.1g017201m.g orange1.1g043626m.g orange1.1g017631m.g orange1.1g029293m.g orange1.1g036401m.g orange1.1g014754m.g
orange1.1g037547m.g orange1.1g018814m.g orange1.1g040698m.g orange1.1g008263m.g orange1.1g042592m.g orange1.1g005553m.g orange1.1g006899m.g orange1.1g024641m.g orange1.1g001183m.g orange1.1g038664m.g orange1.1g048489m.g
